Peptide metabolism in Enterobacter cancerogenus ATCC 35316
Subsystem of AGORA2 Enterobacter cancerogenus ATCC 35316, a genome-scale metabolic model of Enterobacter cancerogenus ATCC 35316, version 2.01. It holds 18 reactions and 9 genes.

1. Hydrolysis of L-alanyl-L-aspartate, EC 3.4.11.23
   L-alanyl-L-aspartate + H2O <-> L-alanine + L-aspartate  (cytosol)
   Genes: 500639.8.peg.16 or 500639.8.peg.2171 or 500639.8.peg.233 or 500639.8.peg.273 or 500639.8.peg.2809 or 500639.8.peg.360 or 500639.8.peg.3812 or 500639.8.peg.658 or 500639.8.peg.658 or 500639.8.peg.788

2. Hydrolysis of L-alanyl-L-glutamine, EC 3.4.11.23
   L-alanyl-L-glutamine + H2O <-> L-alanine + L-glutamine  (cytosol)
   Genes: 500639.8.peg.16 or 500639.8.peg.2171 or 500639.8.peg.233 or 500639.8.peg.273 or 500639.8.peg.2809 or 500639.8.peg.360 or 500639.8.peg.3812 or 500639.8.peg.658 or 500639.8.peg.658 or 500639.8.peg.788

3. Hydrolysis of L-alanyl-L-glutamate, EC 3.4.11.23
   L-alanyl-L-glutamate + H2O <-> L-alanine + L-glutamate  (cytosol)
   Genes: 500639.8.peg.16 or 500639.8.peg.2171 or 500639.8.peg.233 or 500639.8.peg.273 or 500639.8.peg.2809 or 500639.8.peg.360 or 500639.8.peg.3812 or 500639.8.peg.658 or 500639.8.peg.658 or 500639.8.peg.788

4. Hydrolysis of L-alanylglycine, EC 3.4.11.23
   L-alanylglycine + H2O <-> L-alanine + Glycine  (cytosol)
   Genes: 500639.8.peg.16 or 500639.8.peg.2171 or 500639.8.peg.233 or 500639.8.peg.273 or 500639.8.peg.2809 or 500639.8.peg.360 or 500639.8.peg.3812 or 500639.8.peg.658 or 500639.8.peg.658 or 500639.8.peg.788

5. Hydrolysis of L-alanyl-L-histidine, EC 3.4.11.23
   L-alanyl-L-histidine + H2O <-> L-alanine + L-histidine  (cytosol)
   Genes: 500639.8.peg.16 or 500639.8.peg.2171 or 500639.8.peg.233 or 500639.8.peg.273 or 500639.8.peg.2809 or 500639.8.peg.360 or 500639.8.peg.3812 or 500639.8.peg.658 or 500639.8.peg.658 or 500639.8.peg.788

6. Hydrolysis of L-alanyl-L-leucine, EC 3.4.11.23
   L-alanyl-L-leucine + H2O <-> L-alanine + L-leucine  (cytosol)
   Genes: 500639.8.peg.16 or 500639.8.peg.2171 or 500639.8.peg.233 or 500639.8.peg.273 or 500639.8.peg.2809 or 500639.8.peg.360 or 500639.8.peg.3812 or 500639.8.peg.658 or 500639.8.peg.658 or 500639.8.peg.788

7. Hydrolysis of L-alanyl-L-threonine, EC 3.4.11.23
   L-alanyl-L-threonine + H2O <-> L-alanine + L-threonine  (cytosol)
   Genes: 500639.8.peg.16 or 500639.8.peg.2171 or 500639.8.peg.233 or 500639.8.peg.273 or 500639.8.peg.2809 or 500639.8.peg.360 or 500639.8.peg.3812 or 500639.8.peg.658 or 500639.8.peg.658 or 500639.8.peg.788

8. Hydrolysis of L-methionyl-L-alanine, EC 3.4.11.23
   H2O + L-methionyl-L-alanine <-> L-alanine + L-methionine  (cytosol)
   Genes: 500639.8.peg.16 or 500639.8.peg.2171 or 500639.8.peg.233 or 500639.8.peg.273 or 500639.8.peg.2809 or 500639.8.peg.360 or 500639.8.peg.3812 or 500639.8.peg.658 or 500639.8.peg.658 or 500639.8.peg.788

9. Hydrolysis of Glycyl-L-methionine, EC 3.4.11.23
   Glycyl-L-methionine + H2O <-> Glycine + L-methionine  (cytosol)
   Genes: 500639.8.peg.16 or 500639.8.peg.2171 or 500639.8.peg.233 or 500639.8.peg.273 or 500639.8.peg.2809 or 500639.8.peg.360 or 500639.8.peg.3812 or 500639.8.peg.658 or 500639.8.peg.658 or 500639.8.peg.788

10. Hydrolysis of Glycyl-L-asparagine, EC 3.4.11.23
   Glycyl-L-asparagine + H2O <-> L-asparagine + Glycine  (cytosol)
   Genes: 500639.8.peg.16 or 500639.8.peg.2171 or 500639.8.peg.233 or 500639.8.peg.273 or 500639.8.peg.2809 or 500639.8.peg.360 or 500639.8.peg.3812 or 500639.8.peg.658 or 500639.8.peg.658 or 500639.8.peg.788

11. Hydrolysis of Glycyl-L-aspartate, EC 3.4.11.23
   Glycyl-L-aspartate + H2O <-> L-aspartate + Glycine  (cytosol)
   Genes: 500639.8.peg.16 or 500639.8.peg.2171 or 500639.8.peg.233 or 500639.8.peg.273 or 500639.8.peg.2809 or 500639.8.peg.360 or 500639.8.peg.3812 or 500639.8.peg.658 or 500639.8.peg.658 or 500639.8.peg.788

12. Hydrolysis of Glycyl-L-glutamine, EC 3.4.11.23
   Glycyl-L-glutamine + H2O <-> L-glutamine + Glycine  (cytosol)
   Genes: 500639.8.peg.16 or 500639.8.peg.2171 or 500639.8.peg.233 or 500639.8.peg.273 or 500639.8.peg.2809 or 500639.8.peg.360 or 500639.8.peg.3812 or 500639.8.peg.658 or 500639.8.peg.658 or 500639.8.peg.788

13. Hydrolysis of Glycyl-L-glutamate, EC 3.4.11.23
   Glycyl-L-glutamate + H2O <-> L-glutamate + Glycine  (cytosol)
   Genes: 500639.8.peg.16 or 500639.8.peg.2171 or 500639.8.peg.233 or 500639.8.peg.273 or 500639.8.peg.2809 or 500639.8.peg.360 or 500639.8.peg.3812 or 500639.8.peg.658 or 500639.8.peg.658 or 500639.8.peg.788

14. Hydrolysis of Glycylleucine, EC 3.4.11.2
   Glycylleucine + H2O <-> Glycine + L-leucine  (cytosol)
   Genes: 500639.8.peg.16 or 500639.8.peg.2171 or 500639.8.peg.233 or 500639.8.peg.273 or 500639.8.peg.2809 or 500639.8.peg.360 or 500639.8.peg.3812 or 500639.8.peg.658 or 500639.8.peg.658 or 500639.8.peg.788

15. Hydrolysis of Glycylphenylalanine, EC 3.4.11.2
   Glycylphenylalanine + H2O <-> Glycine + L-phenylalanine  (cytosol)
   Genes: 500639.8.peg.16 or 500639.8.peg.2171 or 500639.8.peg.233 or 500639.8.peg.273 or 500639.8.peg.2809 or 500639.8.peg.360 or 500639.8.peg.3812 or 500639.8.peg.658 or 500639.8.peg.658 or 500639.8.peg.788

16. Hydrolysis of Prolylglycine, EC 3.4.13.18
   Glycylproline + H2O <-> Glycine + L-proline  (cytosol)
   Genes: 500639.8.peg.16 or 500639.8.peg.2171 or 500639.8.peg.233 or 500639.8.peg.273 or 500639.8.peg.2809 or 500639.8.peg.360 or 500639.8.peg.3812 or 500639.8.peg.658 or 500639.8.peg.658 or 500639.8.peg.788

17. Hydrolysis of Glycyl-L-tyrosine, EC 3.4.11.23
   Glycyl-L-tyrosine + H2O <-> Glycine + L-tyrosine  (cytosol)
   Genes: 500639.8.peg.16 or 500639.8.peg.2171 or 500639.8.peg.233 or 500639.8.peg.273 or 500639.8.peg.2809 or 500639.8.peg.360 or 500639.8.peg.3812 or 500639.8.peg.658 or 500639.8.peg.658 or 500639.8.peg.788

18. Gly-Cys aminopeptidase
   Gly-Cys + H2O -> L-cysteine + Glycine  (cytosol)
   Genes: 500639.8.peg.16 or 500639.8.peg.2171 or 500639.8.peg.233 or 500639.8.peg.273 or 500639.8.peg.2809 or 500639.8.peg.360 or 500639.8.peg.3812 or 500639.8.peg.658 or 500639.8.peg.658 or 500639.8.peg.788

Genes: 500639.8.peg.16, 500639.8.peg.2171, 500639.8.peg.233, 500639.8.peg.273, 500639.8.peg.2809, 500639.8.peg.360, 500639.8.peg.3812, 500639.8.peg.658, 500639.8.peg.788